Organism: Mus musculus (translated from human by orthology)
Evidence: text mining, prediction, high-throughput screens or automatic expansion of pathway diagrams; not curated as such by hand

Text-mined or predicted regulation:
Transcription factors without a cited paper, each regulates transcription of [this gene product]: Brca1, Elk4, Nfya, Nfyb [ENCODE-proximal]; Cebpa, Ctcf, Egr1, Ets1, Fos, Hnf4a, Stat1 [PAZAR, DoRothEA confidence D]; Irf3, Rfx2 [ReMap, DoRothEA confidence D]

Target: Nudt2
Identifier: P56380
Protein name: Bis(5'-nucleosyl)-tetraphosphatase [asymmetrical]